# Enzyme classification > EC_5 isomerases > EC_5.2 cis-trans-isomerase

Organism: Lotus japonicus
Source: MapMan bin assignment (MapMan store resource 543)

Genes assigned to this bin (4):
- lotjagi5g1v0269300
- lotjagi6g1v0207700
- lotjagi3g1v0299600
- lotjagi2g1v0306300

Identifier: 50.5.2
Parent bin: Enzyme classification > EC_5 isomerases
